Path2Models BMID000000141329: Isoquinoline alkaloid biosynthesis
Organism: Nectria haematococca (strain 77-13-4 / ATCC MYA-4622 / FGSC 9596 / MPVI)
5 reactions and 19 genes.
The model assigns no subsystems; reactions are grouped by the KEGG pathway of their KEGG reaction, so a group may be only a fragment of its pathway. Arrows are two-way because the pipeline did not curate directions.

1. L-tyrosine:2-oxoglutarate aminotransferase (MNXR32524_i), EC 2.6.1.1, 2.6.1.5, 2.6.1.57, 2.6.1.9
   2-oxoglutarate + L-tyrosine zwitterion <=> 3-(4-hydroxyphenyl)pyruvate + L-glutamate  (intracellular)
   Genes: NECHADRAFT_51829 or NECHADRAFT_74483 or NECHADRAFT_58177 or NECHADRAFT_80162 or NECHADRAFT_66637

2. L-Tyrosine:oxygen oxidoreductase (deaminating) (MNXR14134_i), EC 1.4.3.2
   H(+) + H2O + dioxygen + L-tyrosine zwitterion <=> H(+) + NH4(+) + 3-(4-hydroxyphenyl)pyruvate + hydrogen peroxide  (intracellular)
   Genes: NECHADRAFT_51829 or NECHADRAFT_58177 or NECHADRAFT_66637 or NECHADRAFT_74483 or NECHADRAFT_80162

3. 4-(2-Aminoethyl)-1,2-benzenediol:oxygen oxidoreductase(deaminating)(flavin-containing) (MNXR222_i), EC 1.4.3.21, 1.4.3.4, 1.4.3.6, 1.4.9.2
   H2O + dopamine + dioxygen <=> 3,4-dihydroxyphenylacetaldehyde + NH4(+) + hydrogen peroxide  (intracellular)
   Genes: NECHADRAFT_41234 or NECHADRAFT_88150 or NECHADRAFT_104867 or NECHADRAFT_34648 or NECHADRAFT_55285 or NECHADRAFT_63123 or NECHADRAFT_66020 or NECHADRAFT_72647 or NECHADRAFT_72998 or NECHADRAFT_78479 or NECHADRAFT_84204 or NECHADRAFT_94780

4. 3,4-Dihydroxy-L-phenylalanine carboxy-lyase (MNXR159_i), EC 4.1.1.25, 4.1.1.28
   H(+) + L-dopa zwitterion <=> CO(2) + dopamine  (intracellular)
   Genes: NECHADRAFT_50494 or NECHADRAFT_55523

5. L-tyrosine carboxy-lyase (tyramine-forming) (MNXR5171_i), EC 4.1.1.25, 4.1.1.28
   H(+) + L-tyrosine zwitterion <=> CO(2) + tyramine  (intracellular)
   Genes: NECHADRAFT_50494 or NECHADRAFT_55523

Genes: NECHADRAFT_51829, NECHADRAFT_74483, NECHADRAFT_58177, NECHADRAFT_80162, NECHADRAFT_66637, NECHADRAFT_41234, NECHADRAFT_88150, NECHADRAFT_104867, NECHADRAFT_34648, NECHADRAFT_55285, NECHADRAFT_63123, NECHADRAFT_66020, NECHADRAFT_72647, NECHADRAFT_72998, NECHADRAFT_78479, NECHADRAFT_84204, NECHADRAFT_94780, NECHADRAFT_50494, NECHADRAFT_55523